A KEGG organism pathway
Organism: Crinalium epipsammum (Prokaryotes > Bacteria > Cyanobacteriota > Crinalium)
The steps and any description are KEGG's general ones. This genome's genes are matched to them by orthology.

## Reactions
5-Fluoromuconolactone => 2-Maleylacetate. 5-Fluoromuconolactone + H2O <=> 2-Maleylacetate + Hydrofluoric acid (R08120, EC 3.1.1.45). Catalysed by carboxymethylenebutenolidase: Cri9333_3819, Cri9333_3852.
4-Fluoromuconolactone => 2-Maleylacetate. 4-Fluoromuconolactone + H2O <=> 2-Maleylacetate + Hydrofluoric acid (R08121, EC 3.1.1.45). Catalysed by carboxymethylenebutenolidase: Cri9333_3819, Cri9333_3852.

The pathway described above: Fluorobenzoate degradation - Crinalium epipsammum
KEGG pathway cep00364
Class: Metabolism > Xenobiotics biodegradation and metabolism
